Organism: Oryza barthii
Source: PlantRegMap
Method: promoter scan with the factor's binding motif, no further support

Genes with the motif in their promoter (378):
EPlOBAG00000000362, EPlOBAG00000000456, EPlOBAG00000000473, EPlOBAG00000000849, EPlOBAG00000001536, EPlOBAG00000001691, EPlOBAG00000001991, EPlOBAG00000002039, EPlOBAG00000002045, EPlOBAG00000002298, EPlOBAG00000002348, EPlOBAG00000002418, OBART01G00220, OBART01G04020, OBART01G05410, OBART01G06880, OBART01G07130, OBART01G07140, OBART01G07480, OBART01G07970, OBART01G08150, OBART01G08600, OBART01G11010, OBART01G11030, OBART01G11680,
OBART01G12090, OBART01G17540, OBART01G18400, OBART01G20590, OBART01G21010, OBART01G22690, OBART01G22790, OBART01G22860, OBART01G23340, OBART01G23610, OBART01G24580, OBART01G24690, OBART01G26270, OBART01G26880, OBART01G27650, OBART01G28800, OBART01G28810, OBART01G29160, OBART01G29360, OBART01G29390, OBART01G29640, OBART01G29780, OBART01G30060, OBART01G31530, OBART01G33800,
OBART01G33820, OBART01G34350, OBART01G34520, OBART01G35290, OBART01G35850, OBART01G37160, OBART01G39410, OBART01G39590, OBART01G40470, OBART01G42360, OBART01G43030, OBART01G43960, OBART01G43970, OBART02G01530, OBART02G01600, OBART02G02860, OBART02G02870, OBART02G05090, OBART02G07470, OBART02G07490, OBART02G08900, OBART02G10730, OBART02G10740, OBART02G11980, OBART02G12910,
OBART02G13670, OBART02G17980, OBART02G20830, OBART02G22550, OBART02G24950, OBART02G25460, OBART02G25890, OBART02G26540, OBART02G26770, OBART02G27250, OBART02G27420, OBART02G32210, OBART02G32990, OBART02G33880, OBART02G35100, OBART02G36720, OBART02G38110, OBART02G38390, OBART03G00970, OBART03G02470, OBART03G03130, OBART03G04110, OBART03G04270, OBART03G04360, OBART03G04830,
OBART03G05060, OBART03G05380, OBART03G05610, OBART03G06300, OBART03G06700, OBART03G06720, OBART03G07970, OBART03G08270, OBART03G09550, OBART03G10710, OBART03G11080, OBART03G11220, OBART03G12310, OBART03G12730, OBART03G12870, OBART03G13480, OBART03G14100, OBART03G14590, OBART03G14600, OBART03G16780, OBART03G17110, OBART03G17410, OBART03G18160, OBART03G19370, OBART03G19710,
OBART03G20070, OBART03G20180, OBART03G20670, OBART03G22190, OBART03G22650, OBART03G23850, OBART03G24680, OBART03G24690, OBART03G24880, OBART03G25380, OBART03G26420, OBART03G27250, OBART03G27600, OBART03G27630, OBART03G30960, OBART03G33220, OBART03G33520, OBART03G35160, OBART03G37420, OBART03G38670, OBART03G39060, OBART03G39600, OBART03G40860, OBART04G00020, OBART04G00200,
OBART04G01560, OBART04G02200, OBART04G03770, OBART04G04660, OBART04G06050, OBART04G06850, OBART04G07000, OBART04G07620, OBART04G09550, OBART04G09880, OBART04G11420, OBART04G13590, OBART04G13690, OBART04G14300, OBART04G14740, OBART04G15480, OBART04G16270, OBART04G16280, OBART04G18270, OBART04G19360, OBART04G21380, OBART04G21960, OBART04G22430, OBART04G25800, OBART04G27160,
OBART04G27330, OBART04G27350, OBART04G29050, OBART04G29060, OBART04G29110, OBART04G29340, OBART05G01690, OBART05G01790, OBART05G01990, OBART05G02130, OBART05G03280, OBART05G04440, OBART05G04990, OBART05G05230, OBART05G06180, OBART05G06850, OBART05G07040, OBART05G08300, OBART05G10710, OBART05G11200, OBART05G12910, OBART05G13710, OBART05G14190, OBART05G14590, OBART05G15510,
OBART05G21690, OBART05G22230, OBART05G22590, OBART05G22840, OBART05G24690, OBART05G24770, OBART05G24810, OBART05G26180, OBART05G27370, OBART06G03180, OBART06G05080, OBART06G08240, OBART06G08380, OBART06G09980, OBART06G12080, OBART06G13820, OBART06G14080, OBART06G14840, OBART06G17160, OBART06G17990, OBART06G18200, OBART06G18300, OBART06G21420, OBART06G21830, OBART06G22820,
OBART06G23260, OBART06G23980, OBART06G24680, OBART06G24710, OBART06G25050, OBART06G28040, OBART07G01100, OBART07G01810, OBART07G01980, OBART07G02910, OBART07G03060, OBART07G03490, OBART07G03580, OBART07G04130, OBART07G09880, OBART07G10420, OBART07G10940, OBART07G11310, OBART07G13250, OBART07G14080, OBART07G14320, OBART07G15420, OBART07G17530, OBART07G20070, OBART07G20260,
OBART07G21720, OBART07G22670, OBART07G22750, OBART07G23280, OBART07G24340, OBART07G25930, OBART07G26350, OBART07G26680, OBART07G26700, OBART07G26960, OBART07G27140, OBART07G27450, OBART08G01150, OBART08G02260, OBART08G03470, OBART08G03830, OBART08G05350, OBART08G05360, OBART08G06780, OBART08G07300, OBART08G08040, OBART08G10630, OBART08G12250, OBART08G12540, OBART08G13160,
OBART08G13280, OBART08G13730, OBART08G14630, OBART08G15670, OBART08G17040, OBART08G17170, OBART08G17620, OBART08G17650, OBART08G18240, OBART08G18440, OBART08G21150, OBART08G22220, OBART08G22850, OBART08G23300, OBART08G23450, OBART09G04070, OBART09G06050, OBART09G06410, OBART09G06660, OBART09G08630, OBART09G09590, OBART09G13470, OBART09G13630, OBART09G16930, OBART09G16940,
OBART09G17410, OBART09G18160, OBART09G18270, OBART09G19640, OBART10G00400, OBART10G01860, OBART10G04700, OBART10G05070, OBART10G05150, OBART10G06230, OBART10G06240, OBART10G06650, OBART10G07490, OBART10G07570, OBART10G09830, OBART10G10430, OBART10G10480, OBART10G10940, OBART10G11060, OBART10G11710, OBART10G13710, OBART10G14010, OBART10G14930, OBART10G15540, OBART10G15870,
OBART10G18120, OBART10G19090, OBART11G01900, OBART11G02920, OBART11G03000, OBART11G03200, OBART11G04060, OBART11G04140, OBART11G04520, OBART11G05220, OBART11G05990, OBART11G06930, OBART11G06980, OBART11G08090, OBART11G08560, OBART11G08740, OBART11G08750, OBART11G09200, OBART11G10160, OBART11G10690, OBART11G10780, OBART11G12460, OBART11G13700, OBART11G20080, OBART11G20270,
OBART11G23780, OBART12G00750, OBART12G03320, OBART12G04590, OBART12G04620, OBART12G04650, OBART12G05060, OBART12G05070, OBART12G05440, OBART12G05700, OBART12G05840, OBART12G06250, OBART12G07920, OBART12G07930, OBART12G08900, OBART12G09460, OBART12G09510, OBART12G10270, OBART12G12880, OBART12G13540, OBART12G14550, OBART12G15950, OBART12G17000, OBART12G17010, OBART12G18530,
OBART12G18540, OBART12G18810, OBART12G19590

Regulon: OBART02G02330 targets
